# Protein biosynthesis > organelle machinery > plastidial ribosome > small ribosomal subunit proteome > component psRPS15

Organism: Miscanthus sinensis
Source: MapMan bin assignment (PLAZA 5.0)

Genes assigned to this bin (2):
- Misin06G079200
- Misin09G032400

Identifier: 17.7.2.2.15
Parent bin: Protein biosynthesis > organelle machinery > plastidial ribosome > small ribosomal subunit proteome
